Pathway: Tyrosine metabolism - Candidatus Reidiella endopervernicosa
KEGG pathway rev00350
Organism: Candidatus Reidiella endopervernicosa (Prokaryotes > Bacteria > other Gammaproteobacteria > Reidiella)
Genes are placed on KEGG's reference pathway by orthology. The organism may not use every step.
Class: Metabolism > Amino acid metabolism

Reactions
- L-Tyrosine <=> 3-(4-Hydroxyphenyl)pyruvate. L-Tyrosine + 2-Oxoglutarate <=> 3-(4-Hydroxyphenyl)pyruvate + L-Glutamate (R00734, EC 2.6.1.1, 2.6.1.9). Catalysed by aspartate aminotransferase: HUE57_10510; histidinol-phosphate aminotransferase: HUE57_07640, HUE57_10450.
- 5-Carboxymethyl-2-hydroxymuconate <=> 5-Carboxy-2-oxohept-3-enedioate (R04379, EC 5.3.3.10). Catalysed by 5-carboxymethyl-2-hydroxymuconate isomerase: HUE57_09255.
- 3-(4-Hydroxyphenyl)pyruvate <=> 2-Hydroxy-3-(4-hydroxyphenyl)propenoate (R03342, EC 5.3.2.1). Catalysed by phenylpyruvate tautomerase: HUE57_15620.
- Succinate semialdehyde => Succinate. Succinate semialdehyde + NAD+ + H2O <=> Succinate + NADH + H+ (R00713, EC 1.2.1.16). Catalysed by succinate-semialdehyde dehydrogenase / glutarate-semialdehyde dehydrogenase: HUE57_00620.
- Succinate semialdehyde => Succinate. Succinate semialdehyde + NADP+ + H2O <=> Succinate + NADPH + H+ (R00714, EC 1.2.1.16, 1.2.1.79). Catalysed by succinate-semialdehyde dehydrogenase / glutarate-semialdehyde dehydrogenase: HUE57_00620.
